IMP biosynthesis via de novo pathway in Haloplanus rubicundus

Class: Purine metabolism. Proteins placed by automatic annotation (unreviewed entries).

Sub-pathway: 5-amino-1-(5-phospho-D-ribosyl)imidazole from N(2)-formyl-N(1)-(5-phospho-D-ribosyl)glycinamide
Step 1 of 2: phosphoribosylformylglycinamidine synthase (EC 6.3.5.3). Genes: purL (DU500_12000, A0A345E4G5), purS (DU500_05135, A0A345EAK0)
  N(2)-formyl-N(1)-(5-phospho-beta-D-ribosyl)glycinamide + L-glutamine + ATP + H2O = 2-formamido-N(1)-(5-O-phospho-beta-D-ribosyl)acetamidine + L-glutamate + ADP + phosphate + H(+) [RHEA:17129]
Step 1 of 2: phosphoribosylformylglycinamidine synthase (EC 6.3.5.3); glutaminase (EC 3.5.1.2). Genes: purQ (DU500_05130, A0A345E0Z7)
  N(2)-formyl-N(1)-(5-phospho-beta-D-ribosyl)glycinamide + L-glutamine + ATP + H2O = 2-formamido-N(1)-(5-O-phospho-beta-D-ribosyl)acetamidine + L-glutamate + ADP + phosphate + H(+) [RHEA:17129]
  L-glutamine + H2O = L-glutamate + NH4(+) [RHEA:15889]
Step 2 of 2: phosphoribosylformylglycinamidine cyclo-ligase (EC 6.3.3.1). Genes: purM (DU500_15215, A0A345E647)
  2-formamido-N(1)-(5-O-phospho-beta-D-ribosyl)acetamidine + ATP = 5-amino-1-(5-phospho-beta-D-ribosyl)imidazole + ADP + phosphate + H(+) [RHEA:23032]

Sub-pathway: 5-amino-1-(5-phospho-D-ribosyl)imidazole-4-carboxylate from 5-amino-1-(5-phospho-D-ribosyl)imidazole (N5-CAIR route)
Step 1 of 2: 5-(carboxyamino)imidazole ribonucleotide synthase (EC 6.3.4.18). Genes: purK (DU500_11755, A0A345EDZ1)
  5-amino-1-(5-phospho-beta-D-ribosyl)imidazole + hydrogencarbonate + ATP = 5-carboxyamino-1-(5-phospho-D-ribosyl)imidazole + ADP + phosphate + 2 H(+) [RHEA:19317]
Step 2 of 2: 5-(carboxyamino)imidazole ribonucleotide mutase (EC 5.4.99.18). Genes: purE (DU500_11750, A0A345E4C1)
  5-carboxyamino-1-(5-phospho-D-ribosyl)imidazole + H(+) = 5-amino-1-(5-phospho-D-ribosyl)imidazole-4-carboxylate [RHEA:13193]

Sub-pathway: 5-amino-1-(5-phospho-D-ribosyl)imidazole-4-carboxamide from 5-amino-1-(5-phospho-D-ribosyl)imidazole-4-carboxylate
Step 1 of 2: phosphoribosylaminoimidazolesuccinocarboxamide synthase (EC 6.3.2.6). Genes: purC (DU500_05140, A0A345E0Z9)
  5-amino-1-(5-phospho-D-ribosyl)imidazole-4-carboxylate + L-aspartate + ATP = (2S)-2-[5-amino-1-(5-phospho-beta-D-ribosyl)imidazole-4-carboxamido]succinate + ADP + phosphate + 2 H(+) [RHEA:22628]
Step 2 of 2: adenylosuccinate lyase (EC 4.3.2.2). Genes: DU500_11775 (A0A345E4C6)
  N(6)-(1,2-dicarboxyethyl)-AMP = fumarate + AMP [RHEA:16853]
  (2S)-2-[5-amino-1-(5-phospho-beta-D-ribosyl)imidazole-4-carboxamido]succinate = 5-amino-1-(5-phospho-beta-D-ribosyl)imidazole-4-carboxamide + fumarate [RHEA:23920]

Sub-pathway: IMP from 5-formamido-1-(5-phospho-D-ribosyl)imidazole-4-carboxamide
Step 1 of 1: IMP cyclohydrolase (EC 3.5.4.10). Genes: purO (DU500_03315, A0A345E019)
  IMP + H2O = 5-formamido-1-(5-phospho-D-ribosyl)imidazole-4-carboxamide [RHEA:18445]

Sub-pathway: N(1)-(5-phospho-D-ribosyl)glycinamide from 5-phospho-alpha-D-ribose 1-diphosphate
Step 1 of 2: amidophosphoribosyltransferase (EC 2.4.2.14). Genes: purF (DU500_14200, A0A345E7I7)
  5-phospho-beta-D-ribosylamine + L-glutamate + diphosphate = 5-phospho-alpha-D-ribose 1-diphosphate + L-glutamine + H2O [RHEA:14905]

Not placed at a step:
Other members. Genes: DU500_11770 (A0A345E4C5), purD (DU500_15485, A0A345E695)
